EMBL GEMs Brevibacillus laterosporus LMG 15441: Methionine Metabolism
Organism: Brevibacillus laterosporus LMG 15441
18 reactions and 13 genes.
The model file names no subsystems; reactions are grouped by the subsystem or pathway that their identifiers have in BiGG, VMH, KEGG or MetaCyc, so a group may be only a fragment of its pathway.

1. Adenosylhomocysteinase (AHCi), EC 3.3.1.1
   S-Adenosyl-L-homocysteine + H2O <-> Adenosine + L-Homocysteine  (cytosol)
   Genes: WP_003336681.1

2. Cystathionine beta synthase (CYSTS), EC 4.2.1.22
   L-Homocysteine + L-Serine -> L-Cystathionine + H2O  (cytosol)
   Genes: WP_003335324.1

3. Cystathionine g lyase (CYSTGL), EC 4.4.1.1
   L-Cystathionine + H2O -> 2-Oxobutanoate + L-Cysteine + Ammonium  (cytosol)
   Genes: WP_003335039.1

4. Metb1 (METB1), EC 2.5.1.48
   L-Cysteine + O Acetyl L homoserine -> Acetate + L-Cystathionine + H+  (cytosol)
   Genes: WP_035318430.1

5. Cystathionine b-lyase (CYSTL), EC 4.4.1.8
   L-Cystathionine + H2O -> L-Homocysteine + Ammonium + Pyruvate  (cytosol)
   Genes: WP_003335038.1 or WP_003335039.1 or WP_041752077.1

6. Methionine synthase (METS), EC 2.1.1.13
   5-Methyltetrahydrofolate + L-Homocysteine -> H+ + L-Methionine + 5,6,7,8-Tetrahydrofolate  (cytosol)
   Genes: WP_003337640.1 or WP_003338100.1

7. Methionine adenosyltransferase (METAT), EC 2.5.1.6
   ATP + H2O + L-Methionine -> S-Adenosyl-L-methionine + Phosphate + Diphosphate  (cytosol)
   Genes: WP_003334298.1

8. Methionine g lyase (METGL), EC 4.4.1.11
   H2O + L-Methionine -> 2-Oxobutanoate + Ammonium + Methanethiol  (cytosol)
   Genes: WP_003335722.1

9. METS (METS_1), EC 2.1.1.13
   5-Methyltetrahydrofolate + L-Homocysteine -> L-Methionine + 5,6,7,8-Tetrahydrofolate  (cytosol)
   Genes: WP_003338100.1

10. O-succinylhomoserine lyase (L-cysteine) (SHSL1), EC 2.5.1.48
   L-Cysteine + O-Succinyl-L-homoserine -> L-Cystathionine + H+ + Succinate  (cytosol)
   Genes: WP_035318430.1 or WP_041752077.1

11. S-adenosylhomocysteine nucleosidase (AHCYSNS), EC 3.2.2.9
   S-Adenosyl-L-homocysteine + H2O -> Adenine + S-Ribosyl-L-homocysteine  (cytosol)
   Genes: WP_003334836.1

12. 1 2 dihydroxy 3 keto 5 methylthiopentene dioxygenase  2 keto 4 methylthiobutyrate (DKMD2K)
   O2 + 1 2 dihydroxy 3 keto 5 methylthiopentene -> Formate + 2-keto-4-methylthiobutyrate  (cytosol)
   Genes: WP_003334524.1

13. Homoserine O trans acetylase (HSERTA), EC 2.3.1.31
   Acetyl-CoA + L-Homoserine <-> Coenzyme A + O Acetyl L homoserine  (cytosol)
   Genes: WP_041752077.1 or WP_051876106.1

14. O acetylhomoserine  thiol  lyase (AHSERL2), EC 2.5.1.49
   Hydrogen sulfide + O Acetyl L homoserine -> Acetate + H+ + L-Homocysteine  (cytosol)
   Genes: WP_035318430.1 or WP_041752077.1

15. Homoserine O-succinyltransferase (HSST), EC 2.3.1.46
   L-Homoserine + Succinyl-CoA -> Coenzyme A + O-Succinyl-L-homoserine  (cytosol)

16. O succinylhomoserine lyase  H2S (SHSL2), EC 2.5.1.-, 2.5.1.48
   Hydrogen sulfide + O-Succinyl-L-homoserine -> L-Homocysteine + Succinate  (cytosol)
   Genes: WP_003335039.1

17. O-succinylhomoserine lyase (H2S) (SHSL2r), EC 2.5.1.48
   Hydrogen sulfide + O-Succinyl-L-homoserine -> H+ + L-Homocysteine + Succinate  (cytosol)
   Genes: WP_035318430.1 or WP_041752077.1

18. O succinylhomoserine lyase  elimination   reversible (SHSL4r), EC 4.2.99.9
   H2O + O-Succinyl-L-homoserine -> 2-Oxobutanoate + H+ + Ammonium + Succinate  (cytosol)
   Genes: WP_003335039.1 or WP_035318430.1